MapMan bin: Cell cycle organisation > cell cycle control > regulation > MuvB/DREAM regulatory complexes > component LIN52-like
Species: Solanum tuberosum
Database: MapMan bin assignment (PLAZA 5.0)
Identifier: 13.1.2.1.2
Parent bin: Cell cycle organisation > cell cycle control > regulation > MuvB/DREAM regulatory complexes

Genes assigned to this bin (2):
- LOC102597921 (uncharacterized LOC102597921)
- LOC102599247 (uncharacterized LOC102599247)
